MapMan bin: RNA biosynthesis > RNA polymerase I-dependent transcription > transcription termination factor (TTF1)
Species: Spirodela polyrhiza
Database: MapMan bin assignment (PLAZA 5.0)
Identifier: 15.2.6
Parent bin: RNA biosynthesis > RNA polymerase I-dependent transcription

Genes assigned to this bin (1):
- Spipo5G0076100
